Archaeosine-tRNA biosynthesis in Halopiger xanaduensis SH-6

Class: tRNA modification. Proteins placed by automatic annotation (unreviewed entries).

Member: tRNA-guanine(15) transglycosylase (EC 2.4.2.48). Genes: tgtA (Halxa_3588, F8DAB5)
  guanosine(15) in tRNA + 7-cyano-7-carbaguanine = 7-cyano-7-carbaguanosine(15) in tRNA + guanine [RHEA:43164]
Other members. Genes: Halxa_3592 (F8DAW1)
